# Cell cycle organisation > organellar DNA replication > DNA recombination > Holliday junction resolvase (MOC1)

Organism: Oryza sativa ssp. japonica
Source: MapMan bin assignment (PLAZA 5.0)

Genes assigned to this bin (1):
- LOC4326265 (Holliday junction resolvase MOC1, chloroplastic)

Identifier: 13.5.7.3
Parent bin: Cell cycle organisation > organellar DNA replication > DNA recombination
